Organism: Danionella cerebrum. Proteins placed by automatic annotation (unreviewed entries).

Sub-pathway: D-glyceraldehyde 3-phosphate and beta-D-fructose 6-phosphate from D-ribose 5-phosphate and D-xylulose 5-phosphate (non-oxidative stage)
Step 2 of 3: transaldolase (EC 2.2.1.2). Genes: DNTS_021825 (A0A553R2B6)
  D-sedoheptulose 7-phosphate + D-glyceraldehyde 3-phosphate = D-erythrose 4-phosphate + beta-D-fructose 6-phosphate [RHEA:17053]

Sub-pathway: D-ribulose 5-phosphate from D-glucose 6-phosphate (oxidative stage)
Step 1 of 3: glucose-6-phosphate dehydrogenase (NADP(+)) (EC 1.1.1.49); glucose-6-phosphate dehydrogenase [NAD(P)(+)] (EC 1.1.1.363). Genes: DNTS_035174 (A0A553N652)
  D-glucose 6-phosphate + NADP(+) = 6-phospho-D-glucono-1,5-lactone + NADPH + H(+) [RHEA:15841]
Step 2 of 3: 6-phosphogluconolactonase (EC 3.1.1.31). Genes: DNTS_004717 (A0A553MU92)
  6-phospho-D-glucono-1,5-lactone + H2O = 6-phospho-D-gluconate + H(+) [RHEA:12556]
Step 3 of 3: phosphogluconate dehydrogenase (NADP(+)-dependent, decarboxylating) (EC 1.1.1.44). Genes: DNTS_009728 (A0A553RNG1)
  6-phospho-D-gluconate + NADP(+) = D-ribulose 5-phosphate + CO2 + NADPH [RHEA:10116]

Not placed at a step:
Other members. Genes: DNTS_026830 (A0A553N4R2), DNTS_000586 (A0A553NWI2)

Pathway: pentose phosphate pathway (carbohydrate degradation) in Danionella cerebrum.
